Organism: Acanthaster planci. Proteins placed by automatic annotation (unreviewed entries).

Sub-pathway: L-asparagine from L-aspartate (L-Gln route)
Step 1 of 1: asparagine synthase (glutamine-hydrolyzing) (EC 6.3.5.4). Genes: LOC110976124 (A0A8B7XYI6), LOC110976769 (A0A8B7Y161)
  L-aspartate + L-glutamine + ATP + H2O = L-asparagine + L-glutamate + AMP + diphosphate + H(+) [RHEA:12228]

Pathway: L-asparagine biosynthesis (amino-acid biosynthesis) in Acanthaster planci.
